UDP-alpha-D-glucuronate biosynthesis in Coemansia reversa NRRL 1564

Class: Nucleotide-sugar biosynthesis. Proteins placed by automatic annotation (unreviewed entries).

Sub-pathway: UDP-alpha-D-glucuronate from UDP-alpha-D-glucose
Step 1 of 1: UDP-glucose 6-dehydrogenase (EC 1.1.1.22). Genes: COEREDRAFT_79811 (A0A2G5BH23)
  UDP-alpha-D-glucose + 2 NAD(+) + H2O = UDP-alpha-D-glucuronate + 2 NADH + 3 H(+) [RHEA:23596]
